Path2Models BMID000000140786: Fatty acid biosynthesis
Organism: Burkholderia phytofirmans (strain DSM 17436 / PsJN)
45 reactions and 36 genes.
The model assigns no subsystems; reactions are grouped by the KEGG pathway of their KEGG reaction, so a group may be only a fragment of its pathway. Arrows are two-way because the pipeline did not curate directions.

reaction | equation | compartment | EC | gene rule | PMID
MNXR1839_i: R07765 | H(+) + NADH(2-) + (2E)-Octadecenoyl-[acp] <=> Octadecanoyl-[acyl-carrier protein] + NAD(+) | intracellular | 1.3.1.93 | Bphyt_2502 | -
MNXR59480_i: Acyl-[acyl-carrier-protein],hydrogen-donor:oxygen oxidoreductase | Oleoyl-[acyl-carrier protein] + 2 H2O + an oxidized electron acceptor <=> Octadecanoyl-[acyl-carrier protein] + AH2 + dioxygen | intracellular | 1.14.19.2 | Bphyt_3154 | -
MNXR1835_i: Hexadecanoyl-[acyl-carrier protein]:malonyl-CoA C-acyltransferase(decarboxylating, oxoacyl- and enoyl-reducing) | H(+) + NADH(2-) + trans-Hexadec-2-enoyl-[acp] <=> NAD(+) + palmitoyl-[acyl-carrier protein] | intracellular | 1.3.1.9, 2.3.1.86 | Bphyt_2502 | -
MNXR36453_i: R07762 | CO(2) + 3-Oxostearoyl-[acp] + holo-[acyl-carrier protein] <=> carboxyacetyl-[acyl-carrier protein] + palmitoyl-[acyl-carrier protein] | intracellular | 2.3.1.179, 2.3.1.199, 2.3.1.41 | Bphyt_2908 or Bphyt_3051 or Bphyt_3050 or Bphyt_3054 | -
MNXR1836_i: Hexadecanoyl-[acyl-carrier protein:malonyl-CoA C-acyltransferase(decarboxylating, oxoacyl- and enoyl-reducing and thioester-hydrolysing) | H(+) + trans-Hexadec-2-enoyl-[acp] + NADPH <=> NADP(+) + palmitoyl-[acyl-carrier protein] | intracellular | 1.3.1.10, 2.3.1.85 | Bphyt_2502 | -
MNXR192_i: R07763 | H(+) + 3-Oxostearoyl-[acp] + NADPH <=> 3-Hydroxyoctadecanoyl-[acp] + NADP(+) | intracellular | 1.1.1.100 | Bphyt_0979 or Bphyt_1094 or Bphyt_1303 or Bphyt_1428 or Bphyt_1675 or Bphyt_2144 or Bphyt_2165 or Bphyt_2910 or Bphyt_3052 or Bphyt_4455 or Bphyt_5691 or Bphyt_6446 | -
MNXR148_i: R07764 | H2O + (2E)-Octadecenoyl-[acp] <=> 3-Hydroxyoctadecanoyl-[acp] | intracellular | 4.2.1.134 | Bphyt_2444 | -
MNXR190_i: (3R)-3-Hydroxypalmitoyl-[acyl-carrier-protein]:NADP+ oxidoreductase | H(+) + 3-oxopalmitoyl-[acyl-carrier protein] + NADPH <=> (3R)-3-Hydroxypalmitoyl-[acyl-carrier protein] + NADP(+) | intracellular | 1.1.1.100, 2.3.1.85, 2.3.1.86 | Bphyt_0979 or Bphyt_1094 or Bphyt_1303 or Bphyt_1428 or Bphyt_1675 or Bphyt_2144 or Bphyt_2165 or Bphyt_2910 or Bphyt_3052 or Bphyt_4455 or Bphyt_5691 or Bphyt_6446 | -
MNXR146_i: (3R)-3-Hydroxypalmitoyl-[acyl-carrier-protein] hydro-lyase | H2O + trans-Hexadec-2-enoyl-[acp] <=> (3R)-3-Hydroxypalmitoyl-[acyl-carrier protein] | intracellular | 2.3.1.85, 2.3.1.86, 4.2.1.59, 4.2.1.61 | Bphyt_2444 | -
MNXR188_i: (3R)-3-Hydroxytetradecanoyl-[acyl-carrier-protein]:NADP+ oxidoreductase | H(+) + 3-Oxotetradecanoyl-[acp] + NADPH <=> (3R)-3-Hydroxytetradecanoyl-[acyl-carrier protein] + NADP(+) | intracellular | 1.1.1.100, 2.3.1.85, 2.3.1.86 | Bphyt_0979 or Bphyt_1094 or Bphyt_1303 or Bphyt_1428 or Bphyt_1675 or Bphyt_2144 or Bphyt_2165 or Bphyt_2910 or Bphyt_3052 or Bphyt_4455 or Bphyt_5691 or Bphyt_6446 | -
MNXR144_i: (3R)-3-Hydroxypalmitoyl-[acyl-carrier-protein] hydro-lyase | H2O + trans-Tetradec-2-enoyl-[acp] <=> (3R)-3-Hydroxytetradecanoyl-[acyl-carrier protein] | intracellular | 2.3.1.85, 2.3.1.86, 4.2.1.59, 4.2.1.61 | Bphyt_2444 | -
MNXR186_i: (3R)-3-Hydroxydodecanoyl-[acyl-carrier-protein]:NADP+ oxidoreductase | H(+) + 3-Oxododecanoyl-[acp] + NADPH <=> (R)-3-Hydroxydodecanoyl-[acp] + NADP(+) | intracellular | 1.1.1.100, 2.3.1.85, 2.3.1.86 | Bphyt_0979 or Bphyt_1094 or Bphyt_1303 or Bphyt_1428 or Bphyt_1675 or Bphyt_2144 or Bphyt_2165 or Bphyt_2910 or Bphyt_3052 or Bphyt_4455 or Bphyt_5691 or Bphyt_6446 | -
MNXR142_i: (3R)-3-Hydroxybutanoyl-[acyl-carrier-protein] hydro-lyase | H2O + trans-Dodec-2-enoyl-[acp] <=> (R)-3-Hydroxydodecanoyl-[acp] | intracellular | 2.3.1.85, 2.3.1.86, 4.2.1.58, 4.2.1.59, 4.2.1.60, 4.2.1.61 | Bphyt_2444 | -
MNXR185_i: (3R)-3-Hydroxydecanoyl-[acyl-carrier-protein]:NADP+ oxidoreductase | H(+) + 3-Oxodecanoyl-[acp] + NADPH <=> (3R)-3-Hydroxydecanoyl-[acyl-carrier protein] + NADP(+) | intracellular | 1.1.1.100, 2.3.1.85, 2.3.1.86 | Bphyt_0979 or Bphyt_1094 or Bphyt_1303 or Bphyt_1428 or Bphyt_1675 or Bphyt_2144 or Bphyt_2165 or Bphyt_2910 or Bphyt_3052 or Bphyt_4455 or Bphyt_5691 or Bphyt_6446 | -
MNXR141_i: (3R)-3-Hydroxybutanoyl-[acyl-carrier-protein] hydro-lyase | H2O + trans-Dec-2-enoyl-[acp] <=> (3R)-3-Hydroxydecanoyl-[acyl-carrier protein] | intracellular | 2.3.1.85, 2.3.1.86, 4.2.1.58, 4.2.1.59, 4.2.1.60, 4.2.1.61 | Bphyt_2444 | -
MNXR196_i: (3R)-3-Hydroxyoctanoyl-[acyl-carrier-protein]:NADP+ oxidoreductase | H(+) + 3-Oxooctanoyl-[acp] + NADPH <=> (3R)-3-Hydroxyoctanoyl-[acyl-carrier protein] + NADP(+) | intracellular | 1.1.1.100, 2.3.1.85, 2.3.1.86 | Bphyt_0979 or Bphyt_1094 or Bphyt_1303 or Bphyt_1428 or Bphyt_1675 or Bphyt_2144 or Bphyt_2165 or Bphyt_2910 or Bphyt_3052 or Bphyt_4455 or Bphyt_5691 or Bphyt_6446 | -
MNXR152_i: (3R)-3-Hydroxybutanoyl-[acyl-carrier-protein] hydro-lyase | H2O + trans-Oct-2-enoyl-[acp] <=> (3R)-3-Hydroxyoctanoyl-[acyl-carrier protein] | intracellular | 2.3.1.85, 2.3.1.86, 4.2.1.58, 4.2.1.59, 4.2.1.61 | Bphyt_2444 | -
MNXR195_i: (3R)-3-Hydroxyhexanoyl-[acyl-carrier-protein]:NADP+ oxidoreductase | H(+) + 3-Oxohexanoyl-[acp] + NADPH <=> (R)-3-Hydroxyhexanoyl-[acp] + NADP(+) | intracellular | 1.1.1.100, 2.3.1.85, 2.3.1.86 | Bphyt_0979 or Bphyt_1094 or Bphyt_1303 or Bphyt_1428 or Bphyt_1675 or Bphyt_2144 or Bphyt_2165 or Bphyt_2910 or Bphyt_3052 or Bphyt_4455 or Bphyt_5691 or Bphyt_6446 | -
MNXR151_i: (3R)-3-Hydroxybutanoyl-[acyl-carrier-protein] hydro-lyase | H2O + trans-Hex-2-enoyl-[acp] <=> (R)-3-Hydroxyhexanoyl-[acp] | intracellular | 2.3.1.85, 2.3.1.86, 4.2.1.58, 4.2.1.59 | Bphyt_2444 | -
MNXR15709_i: (3R)-3-Hydroxybutanoyl-[acyl-carrier protein]:NADP+ oxidoreductase | H(+) + acetoacetyl-[acyl-carrier protein] + NADPH <=> NADP(+) + (3R)-3-Hydroxybutanoyl-[acyl-carrier protein] | intracellular | 1.1.1.100, 2.3.1.85, 2.3.1.86 | Bphyt_0979 or Bphyt_1094 or Bphyt_1303 or Bphyt_1428 or Bphyt_1675 or Bphyt_2144 or Bphyt_2165 or Bphyt_2910 or Bphyt_3052 or Bphyt_4455 or Bphyt_5691 or Bphyt_6446 | -
MNXR7646_i: (3R)-3-Hydroxybutanoyl-[acyl-carrier-protein] hydro-lyase | H2O + But-2-enoyl-[acyl-carrier protein] <=> (3R)-3-Hydroxybutanoyl-[acyl-carrier protein] | intracellular | 4.2.1.58, 4.2.1.59 | Bphyt_2444 | -
MNXR1832_i: Tetradecanoyl-[acyl-carrier protein]:malonyl-CoA C-acyltransferase(decarboxylating, oxoacyl- and enoyl-reducing and thioester-hydrolysing) | H(+) + trans-Tetradec-2-enoyl-[acp] + NADPH <=> NADP(+) + myristoyl-[acyl-carrier protein] | intracellular | 1.3.1.10, 2.3.1.85 | Bphyt_2502 | -
MNXR36129_i: Tetradecanoyl-[acyl-carrier protein]:malonyl-[acyl-carrier-protein] C-acyltransferase (decarboxylating) | CO(2) + 3-oxopalmitoyl-[acyl-carrier protein] + holo-[acyl-carrier protein] <=> carboxyacetyl-[acyl-carrier protein] + myristoyl-[acyl-carrier protein] | intracellular | 2.3.1.179, 2.3.1.180, 2.3.1.41, 2.3.1.85, 2.3.1.86 | Bphyt_2908 or Bphyt_3051 or Bphyt_3050 or Bphyt_3054 | -
MNXR36022_i: Acyl-[acyl-carrier-protein]:malonyl-[acyl-carrier-protein] C-acyltransferase (decarboxylating) | acetyl-[acyl-carrier protein] + carboxyacetyl-[acyl-carrier protein] <=> acetoacetyl-[acyl-carrier protein] + CO(2) + holo-[acyl-carrier protein] | intracellular | 2.3.1.179, 2.3.1.180, 2.3.1.41, 2.3.1.85, 2.3.1.86 | Bphyt_0138 or Bphyt_2912 or Bphyt_3837 or Bphyt_3839 or Bphyt_3050 or Bphyt_3054 or Bphyt_2908 or Bphyt_3051 | -
MNXR35617_i: acetyl-CoA:[acyl-carrier-protein] S-acetyltransferase | CoA + acetyl-[acyl-carrier protein] <=> acetyl-CoA(4-) + holo-[acyl-carrier protein] | intracellular | 2.3.1.179, 2.3.1.180, 2.3.1.38, 2.3.1.41, 2.3.1.85, 2.3.1.86 | Bphyt_0138 or Bphyt_2912 or Bphyt_3837 or Bphyt_3839 | -
MNXR54913_i: dodecanoyl-[acyl-carrier-protein]:malonyl-[acyl-carrier-protein] C-acyltransferase (decarboxylating) | CO(2) + 3-Oxotetradecanoyl-[acp] + holo-[acyl-carrier protein] <=> carboxyacetyl-[acyl-carrier protein] + a dodecanoyl-[acp] | intracellular | 2.3.1.179, 2.3.1.180, 2.3.1.41, 2.3.1.85, 2.3.1.86 | Bphyt_2908 or Bphyt_3051 or Bphyt_3050 or Bphyt_3054 | -
MNXR55308_i: Dodecanoyl-[acyl-carrier protein]:malonyl-CoA C-acyltransferase(decarboxylating, oxoacyl- and enoyl-reducing) | H(+) + NADH(2-) + trans-Dodec-2-enoyl-[acp] <=> a dodecanoyl-[acp] + NAD(+) | intracellular | 1.3.1.9, 2.3.1.86 | Bphyt_2502 | -
MNXR55309_i: Dodecanoyl-[acyl-carrier protein]: malonyl-CoA C-acyltransferase(decarboxylating, oxoacyl- and enoyl-reducing and thioester-hydrolysing) | H(+) + trans-Dodec-2-enoyl-[acp] + NADPH <=> NADP(+) + a dodecanoyl-[acp] | intracellular | 1.3.1.10, 2.3.1.85 | Bphyt_2502 | -
MNXR36855_i: Dodecanoyl-[acyl-carrier-protein] hydrolase | H2O + a dodecanoyl-[acp] <=> H(+) + laurate + holo-[acyl-carrier protein] | intracellular | 3.1.2.14, 3.1.2.21 | - | -
MNXR36128_i: Decanoyl-[acyl-carrier protein]:malonyl-[acyl-carrier-protein] C-acyltransferase (decarboxylating) | CO(2) + 3-Oxododecanoyl-[acp] + holo-[acyl-carrier protein] <=> decanoyl-[acyl-carrier protein] + carboxyacetyl-[acyl-carrier protein] | intracellular | 2.3.1.179, 2.3.1.180, 2.3.1.41, 2.3.1.85, 2.3.1.86 | Bphyt_2908 or Bphyt_3051 or Bphyt_3050 or Bphyt_3054 | -
MNXR1825_i: Decanoyl-[acyl-carrier protein]:malonyl-CoA C-acyltransferase(decarboxylating, oxoacyl- and enoyl-reducing) | H(+) + NADH(2-) + trans-Dec-2-enoyl-[acp] <=> decanoyl-[acyl-carrier protein] + NAD(+) | intracellular | 1.3.1.9, 2.3.1.86 | Bphyt_2502 | -
MNXR1826_i: Decanoyl-[acyl-carrier protein]:malonyl-CoA C-acyltransferase(decarboxylating, oxoacyl- and enoyl-reducing and thioester-hydrolysing) | H(+) + trans-Dec-2-enoyl-[acp] + NADPH <=> decanoyl-[acyl-carrier protein] + NADP(+) | intracellular | 1.3.1.10, 2.3.1.85 | Bphyt_2502 | -
MNXR1848_i: Octanoyl-[acyl-carrier protein]:malonyl-CoA C-acyltransferase(decarboxylating, oxoacyl- and enoyl-reducing and thioester-hydrolysing) | H(+) + trans-Oct-2-enoyl-[acp] + NADPH <=> NADP(+) + octanoyl-[acyl-carrier protein] | intracellular | 1.3.1.10, 2.3.1.85 | Bphyt_2502 | -
MNXR1846_i: Hexanoyl-[acyl-carrier protein]:oxoacyl- and enoyl-reducing and thioester-hydrolysing) | H(+) + trans-Hex-2-enoyl-[acp] + NADPH <=> Hexanoyl-[acp] + NADP(+) | intracellular | 1.3.1.10, 2.3.1.85 | Bphyt_2502 | -
MNXR36126_i: hexanoyl-[acyl-carrier protein]:malonyl-[acyl-carrier-protein] C-acyltransferase (decarboxylating) | CO(2) + 3-Oxooctanoyl-[acp] + holo-[acyl-carrier protein] <=> carboxyacetyl-[acyl-carrier protein] + Hexanoyl-[acp] | intracellular | 2.3.1.179, 2.3.1.180, 2.3.1.41, 2.3.1.85, 2.3.1.86 | Bphyt_2908 or Bphyt_3051 or Bphyt_3050 or Bphyt_3054 | -
MNXR1845_i: Hexanoyl-[acyl-carrier protein]:malonyl-CoA C-acyltransferase(decarboxylating, oxoacyl- and enoyl-reducing) | H(+) + NADH(2-) + trans-Hex-2-enoyl-[acp] <=> Hexanoyl-[acp] + NAD(+) | intracellular | 1.3.1.9, 2.3.1.86 | Bphyt_2502 | -
MNXR1831_i: Tetradecanoyl-[acyl-carrier protein]:malonyl-CoA C-acyltransferase(decarboxylating, oxoacyl- and enoyl-reducing) | H(+) + NADH(2-) + trans-Tetradec-2-enoyl-[acp] <=> myristoyl-[acyl-carrier protein] + NAD(+) | intracellular | 1.3.1.9, 2.3.1.86 | Bphyt_2502 | -
MNXR1847_i: Octanoyl-[acyl-carrier protein]:malonyl-CoA C-acyltransferase(decarboxylating, oxoacyl- and enoyl-reducing) | H(+) + NADH(2-) + trans-Oct-2-enoyl-[acp] <=> NAD(+) + octanoyl-[acyl-carrier protein] | intracellular | 1.3.1.9, 2.3.1.86 | Bphyt_2502 | -
MNXR1843_i: Butyryl-[acyl-carrier protein]:malonyl-CoA C-acyltransferase(decarboxylating, oxoacyl- and enoyl-reducing) | H(+) + NADH(2-) + But-2-enoyl-[acyl-carrier protein] <=> Butyryl-[acp] + NAD(+) | intracellular | 1.3.1.9, 2.3.1.86 | Bphyt_2502 | -
MNXR36125_i: butyryl-[acyl-carrier protein]:malonyl-[acyl-carrier-protein] C-acyltransferase (decarboxylating) | CO(2) + 3-Oxohexanoyl-[acp] + holo-[acyl-carrier protein] <=> carboxyacetyl-[acyl-carrier protein] + Butyryl-[acp] | intracellular | 2.3.1.179, 2.3.1.180, 2.3.1.41, 2.3.1.85, 2.3.1.86 | Bphyt_2908 or Bphyt_3051 or Bphyt_3050 or Bphyt_3054 | -
MNXR1844_i: Butyryl-[acyl-carrier protein]:malonyl-CoA C-acyltransferase(decarboxylating, oxoacyl- and enoyl-reducing and thioester-hydrolysing) | H(+) + But-2-enoyl-[acyl-carrier protein] + NADPH <=> Butyryl-[acp] + NADP(+) | intracellular | 1.3.1.10 | Bphyt_2502 | -
MNXR36127_i: Octanoyl-[acyl-carrier protein]:malonyl-[acyl-carrier-protein] C-acyltransferase (decarboxylating) | CO(2) + 3-Oxodecanoyl-[acp] + holo-[acyl-carrier protein] <=> carboxyacetyl-[acyl-carrier protein] + octanoyl-[acyl-carrier protein] | intracellular | 2.3.1.179, 2.3.1.180, 2.3.1.41, 2.3.1.85, 2.3.1.86 | Bphyt_2908 or Bphyt_3051 or Bphyt_3050 or Bphyt_3054 | -
MNXR35619_i: Malonyl-CoA:[acyl-carrier-protein] S-malonyltransferase | CoA + carboxyacetyl-[acyl-carrier protein] <=> malonyl-CoA(5-) + holo-[acyl-carrier protein] | intracellular | 2.3.1.0, 2.3.1.39, 2.3.1.85, 2.3.1.86 | Bphyt_2911 or Bphyt_4815 | -
MNXR358_i: Acetyl-CoA:carbon-dioxide ligase (ADP-forming) | H(+) + malonyl-CoA(5-) + ADP + phosphate <=> acetyl-CoA(4-) + ATP + bicarbonate | intracellular | 6.4.1.2 | Bphyt_2508 or Bphyt_3426 or Bphyt_3427 or Bphyt_6839 | -
MNXR2003_i: Palmitate:CoA ligase (AMP-forming) | diphosphate(3-) + AMP + palmitoyl-CoA <=> palmitate + CoA + ATP | intracellular | 6.2.1.12, 6.2.1.3 | Bphyt_1672 or Bphyt_3482 or MetaCyc_GJEX_5107_MONOMER or MetaCyc_GJEX_6843_MONOMER or MetaCyc_GJEX_137_MONOMER or MetaCyc_GJEX_1945_MONOMER or MetaCyc_GJEX_3529_MONOMER | -

Genes: Bphyt_2502, Bphyt_2444, Bphyt_2908, Bphyt_3051, Bphyt_3050, Bphyt_3054, Bphyt_0979, Bphyt_1094, Bphyt_1303, Bphyt_1428, Bphyt_1675, Bphyt_2144, Bphyt_2165, Bphyt_2910, Bphyt_3052, Bphyt_4455, Bphyt_5691, Bphyt_6446, Bphyt_0138, Bphyt_2912, Bphyt_3837, Bphyt_3839, Bphyt_2911, Bphyt_4815, Bphyt_1672, Bphyt_3482, MetaCyc_GJEX_5107_MONOMER, MetaCyc_GJEX_6843_MONOMER, MetaCyc_GJEX_137_MONOMER, MetaCyc_GJEX_1945_MONOMER, MetaCyc_GJEX_3529_MONOMER, Bphyt_2508, Bphyt_3426, Bphyt_3427, Bphyt_6839, Bphyt_3154